Organism: Pedococcus bigeumensis. Proteins placed by automatic annotation (unreviewed entries).

Sub-pathway: AMP from IMP
Step 1 of 2: adenylosuccinate synthase (EC 6.3.4.4). Genes: purA (EAH86_08880, A0A502CVF7), purA (EAH86_10385, A0A502CZH7)
  IMP + L-aspartate + GTP = N(6)-(1,2-dicarboxyethyl)-AMP + GDP + phosphate + 2 H(+) [RHEA:15753]

Pathway: AMP biosynthesis via de novo pathway (purine metabolism) in Pedococcus bigeumensis.
